A KEGG organism pathway
Organism: Bartonella henselae Houston-1 (Prokaryotes > Bacteria > Alphaproteobacteria > Bartonella)
Genes are placed on KEGG's reference pathway by orthology. The organism may not use every step.

Reactions:
Geranylgeranyl diphosphate => Prephytoene diphosphate. 2 Geranylgeranyl diphosphate <=> Diphosphate + Prephytoene diphosphate (R02065, EC 2.5.1.32). Catalysed by 15-cis-phytoene synthase: BH05660.
Prephytoene diphosphate => 15-cis-Phytoene. Prephytoene diphosphate <=> Diphosphate + 15-cis-Phytoene (R04218, EC 2.5.1.32). Catalysed by 15-cis-phytoene synthase: BH05660.
Prephytoene diphosphate => 15-cis-Phytoene. Prephytoene diphosphate <=> all-trans-Phytoene + Diphosphate (R07270, EC 2.5.1.32). Catalysed by 15-cis-phytoene synthase: BH05660.

Name of this pathway: Carotenoid biosynthesis - Bartonella henselae Houston-1
KEGG pathway bhe00906
Class: Metabolism > Metabolism of terpenoids and polyketides
